A KEGG organism pathway
Organism: Anaerocolumna chitinilytica (Prokaryotes > Bacteria > Clostridia > Anaerocolumna)
Projected from a reference pathway through KEGG orthologs, so not all of it need apply to this organism.

[Genes]
* mfd (bsdcttw_47210): transcription-repair-coupling factor [K03723; EC 5.6.2.4]
* uvrA (bsdcttw_42980): UvrABC system protein A [K03701]
* uvrB (bsdcttw_42990): UvrABC system protein B [K03702]
* bsdcttw_20290: nucleotide excision repair endonuclease [K03703]
* uvrC (bsdcttw_42390): UvrABC system protein C [K03703]
* pcrA (bsdcttw_15300): DNA helicase [K03657; EC 5.6.2.4]
* bsdcttw_26470: helicase [K03657; EC 5.6.2.4]
* uvrD (bsdcttw_38350): DNA helicase [K03657; EC 5.6.2.4]
* bsdcttw_41440: DNA helicase [K03657; EC 5.6.2.4]
* polA (bsdcttw_31690): DNA polymerase [K02335; EC 2.7.7.7]
* ligA (bsdcttw_29790): DNA ligase [K01972; EC 6.5.1.2]
* bsdcttw_41400: ATP-dependent helicase [K10844; EC 5.6.2.3]

The pathway described above: Nucleotide excision repair - Anaerocolumna chitinilytica
KEGG pathway acht03420
Class: Genetic Information Processing > Replication and repair
